Pyrimidine degradation in Kroppenstedtia eburnea DSM 45196

Genome GCF_013282215.1 (Bacilli); 7 of 7 orthologous groups present.

- SsuD, Pyrimidine monooxygenase RutA (COG2141; EC 1.14.99.46): GXN75_RS13090 (WP_040388066.1, 336 aa)
  (1) uracil + FMNH2 + NADH + O2 = (Z)-3-ureidoacrylate + FMN + NAD(+) + H2O + H(+). (2) thymine + FMNH2 + NADH + O2 = (Z)-2-methylureidoacrylate + FMN + NAD(+) + H2O + H(+)
- PncA, Ureidoacrylate amidohydrolase (COG1335; EC 3.5.1.110): GXN75_RS02570 (WP_172998890.1, 185 aa), GXN75_RS12220 (WP_076526255.1, 243 aa)
  (1) (Z)-3-ureidoacrylate + H2O + H(+) = (Z)-3-aminoacrylate + NH4(+) + CO2. (2) (Z)-2-methylureidoacrylate + H2O + H(+) = (Z)-2-methylaminoacrylate + NH4(+) + CO2
- RidA, Enamine deaminase RidA (COG0251; EC 3.5.99.10): GXN75_RS00645 (WP_009710752.1, 126 aa)
  (1) 2-iminobutanoate + H2O = 2-oxobutanoate + NH4(+). (2) 2-iminopropanoate + H2O = pyruvate + NH4(+)
- NfnB, Malonic semialdehyde reductase (COG0778; EC 1.1.1.298): GXN75_RS02660 (WP_009711190.1, 190 aa), GXN75_RS04145 (WP_076524571.1, 199 aa)
  3-hydroxypropanoate + NADP(+) = 3-oxopropanoate + NADPH + H(+)
- YdfG, 3-hydroxy acid dehydrogenase (COG4221; 1.1.1.298;EC 1.1.1.381): GXN75_RS08435 (WP_159439646.1, 233 aa)
  3-hydroxypropanoate + NADP(+) = 3-oxopropanoate + NADPH + H(+); L-allo-threonine + NADP(+) = aminoacetone + CO2 + NADPH
- RutF, NADH-flavin reductase (COG1853; EC 1.5.1.42): GXN75_RS05180 (WP_040388458.1, 178 aa), GXN75_RS07645 (WP_076522698.1, 215 aa)
  FMNH2 + NAD(+) = FMN + NADH + 2 H(+)
- UraA, Xanthine/uracil permease (COG2233): GXN75_RS04640 (WP_076524480.1, 424 aa), GXN75_RS10255 (WP_076523197.1, 447 aa), GXN75_RS11020 (WP_040387967.1, 454 aa)
